EMBL GEMs Methylocapsa acidiphila B2: Glycine, serine, alanine, and threonine metabolism
Organism: Methylocapsa acidiphila B2
3 reactions and 3 genes.
The model file names no subsystems; reactions are grouped by the subsystem or pathway that their identifiers have in BiGG, VMH, KEGG or MetaCyc, so a group may be only a fragment of its pathway.

- L-Homoserine + NAD+ <-> L-Aspartate 4-semialdehyde + H+ + NADH in the cytosol. HSDx (EC 1.1.1.3), encoded by WP_026605875.1.
- L-Allo-threonine -> Acetaldehyde + Glycine in the cytosol. L-allo-Threonine Aldolase (EC 4.1.2.5), encoded by WP_026606607.1.
- L-Threonine -> Acetaldehyde + Glycine in the cytosol. Threonine aldolase (EC 4.1.2.5), encoded by WP_026606607.1 or WP_026608224.1.